Organism: Terriglobus roseus DSM 18391, genome GCF_000265425.1 (Acidobacteriota); 3 of 5 orthologous groups of one pathway present.

- XapA, Purine nucleoside phosphorylase (COG0005; EC 2.4.2.1): TERRO_RS18560 (WP_014787247.1, 288 aa), TERRO_RS18830 (WP_014787297.1, 285 aa)
  (1) a purine D-ribonucleoside + phosphate = a purine nucleobase + alpha-D-ribose 1-phosphate. (2) a purine 2'-deoxy-D-ribonucleoside + phosphate = a purine nucleobase + 2-deoxy-alpha-D-ribose 1-phosphate
- Apt, Adenine/guanine phosphoribosyltransferases (COG0503; EC 2.4.2.7): TERRO_RS01185 (WP_014784159.1, 179 aa)
  AMP + diphosphate = 5-phospho-alpha-D-ribose 1-diphosphate + adenine
- HptA, Hypoxanthine-guanine phosphoribosyltransferase (COG0634; EC 2.4.2.8): TERRO_RS09330 (WP_014785753.1, 185 aa)
  IMP + diphosphate = hypoxanthine + 5-phospho-alpha-D-ribose 1-diphosphate
Not found in this genome: DeoD (COG0813), Hpt1 (COG2236)

Pathway or system: Purine salvage.
